Chlorophyll degradation in Durio zibethinus

Class: Porphyrin-containing compound metabolism. Proteins placed by automatic annotation (unreviewed entries).

Member: chlorophyllase (EC 3.1.1.14). Genes: LOC111291557 (A0A6P5YFB7), LOC111298521 (A0A6P5Z972)
  a chlorophyll + H2O = a chlorophyllide + phytol + H(+) [RHEA:19605]
Other members. Genes: LOC111306098 (A0A6P6A4M2), LOC111313428 (A0A6P6AYJ8)
